# Biosynthesis of siderophore group nonribosomal peptides - Vibrio fluvialis
KEGG pathway vfl01053
Organism: Vibrio fluvialis (Prokaryotes > Bacteria > other Gammaproteobacteria > Vibrio)
Genes are placed on KEGG's reference pathway by orthology. The organism may not use every step.
Only part of this genome's gene assignments is listed here.
Class: Metabolism > Metabolism of terpenoids and polyketides

[Reactions]
- Chorismate <=> Isochorismate (R01717, EC 5.4.4.2). Catalysed by isochorismate synthase: AL536_11435; menaquinone-specific isochorismate synthase: AL536_10655.
- Isochorismate => (2S,3S)-2,3-Dihydro-2,3-dihydroxybenzoate. Isochorismate + H2O <=> (2S,3S)-2,3-Dihydro-2,3-dihydroxybenzoate + Pyruvate (R03037, EC 3.3.2.1). Catalysed by bifunctional isochorismate lyase / aryl carrier protein: AL536_11425.
- (2S,3S)-2,3-Dihydro-2,3-dihydroxybenzoate => 2,3-Dihydroxybenzoate. (2S,3S)-2,3-Dihydro-2,3-dihydroxybenzoate + NAD+ <=> 2,3-Dihydroxybenzoate + NADH + H+ (R01505, EC 1.3.1.28). Catalysed by 2,3-dihydro-2,3-dihydroxybenzoate dehydrogenase: AL536_11440.
- 2,3-Dihydroxybenzoate => Enterochelin. 6 ATP + 3 2,3-Dihydroxybenzoate + 3 L-Serine <=> Enterochelin + 6 AMP + 6 Diphosphate (R07644, EC 6.3.2.14). Catalysed by bifunctional isochorismate lyase / aryl carrier protein: AL536_11425; enterobactin synthetase component D / holo-[acyl-carrier protein] synthase: AL536_11500; 2,3-dihydroxybenzoate---[aryl-carrier protein] ligase: AL536_11430; L-serine---[L-seryl-carrier protein] ligase: AL536_11455.
